One subsystem of AGORA2 Klebsiella aerogenes CAV1320, a genome-scale metabolic model of Klebsiella aerogenes CAV1320, version 2.01: 10 reactions and 12 genes.
Reactions are grouped by the subsystem they have in other AGORA2 strains.

- D-Galactonate -> 2-Dehydro-3-deoxy-D-galactonate + Water in the cytoplasm. galactonate dehydratase (EC 4.2.1.6), encoded by Klebsiella_aerogenes_CAV1320__.RAST.CDS.3172.
- 2-Dehydro-3-deoxy-D-galactonate + ATP -> 2-Dehydro-3-deoxy-D-galactonate 6-phosphate + ADP + proton in the cytoplasm. 2-dehydro-3-deoxygalactonokinase (EC 2.7.1.58), encoded by Klebsiella_aerogenes_CAV1320__.RAST.CDS.3170 or Klebsiella_aerogenes_CAV1320__.RAST.CDS.2513.
- 2-Dehydro-3-deoxy-D-galactonate 6-phosphate <-> Glyceraldehyde 3-phosphate + Pyruvate in the cytoplasm. 2-dehydro-3-deoxy-6-phosphogalactonate aldolase (EC 4.1.2.21), encoded by Klebsiella_aerogenes_CAV1320__.RAST.CDS.2512 or Klebsiella_aerogenes_CAV1320__.RAST.CDS.3171.
- Galactitol 1-phosphate + Nicotinamide adenine dinucleotide <-> proton + Nicotinamide adenine dinucleotide - reduced + D-Tagatose 6-phosphate in the cytoplasm. Galactitol-1-phosphate dehydrogenase (EC 1.1.1.251), encoded by Klebsiella_aerogenes_CAV1320__.RAST.CDS.3726.
- Water + Lactose -> D-Galactose + D-glucose in the cytoplasm. b-galactosidase (EC 3.2.1.23), encoded by Klebsiella_aerogenes_CAV1320__.RAST.CDS.865.
- ATP + D-Galactose -> ADP + D-galactopyranose 1-phosphate + proton in the cytoplasm. Galactokinase (EC 2.7.1.6), encoded by Klebsiella_aerogenes_CAV1320__.RAST.CDS.1723.
- D-galactopyranose 1-phosphate + proton + UTP <-> Diphosphate + UDP-D-galactose(2-) in the cytoplasm. Galactose-1-Phosphate Uridylyltransferase (EC 2.7.7.10, 2.7.7.64), encoded by Klebsiella_aerogenes_CAV1320__.RAST.CDS.1722.
- UDPglucose <-> UDP-D-galactose(2-) in the cytoplasm. UDPglucose 4-Epimerase (EC 5.1.3.2), encoded by Klebsiella_aerogenes_CAV1320__.RAST.CDS.1721.
- D-galactopyranose 1-phosphate + UDPglucose <-> D-Glucose 1-phosphate + UDP-D-galactose(2-) in the cytoplasm. UDPglucose-Hexose-1-Phosphate Uridylyltransferase (EC 2.7.7.12), no gene assigned.
- D-Glucose 1-phosphate + proton + UTP <-> Diphosphate + UDPglucose in the cytoplasm. UTP-Glucose-1-Phosphate Uridylyltransferase (EC 2.7.7.9), encoded by Klebsiella_aerogenes_CAV1320__.RAST.CDS.4716 or Klebsiella_aerogenes_CAV1320__.RAST.CDS.1206.

Genes: Klebsiella_aerogenes_CAV1320__.RAST.CDS.3170, Klebsiella_aerogenes_CAV1320__.RAST.CDS.2513, Klebsiella_aerogenes_CAV1320__.RAST.CDS.2512, Klebsiella_aerogenes_CAV1320__.RAST.CDS.3171, Klebsiella_aerogenes_CAV1320__.RAST.CDS.3172, Klebsiella_aerogenes_CAV1320__.RAST.CDS.1723, Klebsiella_aerogenes_CAV1320__.RAST.CDS.1722, Klebsiella_aerogenes_CAV1320__.RAST.CDS.4716, Klebsiella_aerogenes_CAV1320__.RAST.CDS.1206, Klebsiella_aerogenes_CAV1320__.RAST.CDS.3726, Klebsiella_aerogenes_CAV1320__.RAST.CDS.865, Klebsiella_aerogenes_CAV1320__.RAST.CDS.1721

Subsystem: Galactose metabolism